Pathway: Homologous recombination - Paenibacillus borealis
KEGG pathway pbd03440
Organism: Paenibacillus borealis (Prokaryotes > Bacteria > Bacilli > Paenibacillus)
Projected from a reference pathway through KEGG orthologs, so not all of it need apply to this organism.
Class: Genetic Information Processing > Replication and repair

Genes
PBOR_28160: single-stranded DNA exonuclease [K07462; EC 3.1.-.-]
PBOR_36085: single-stranded DNA-binding protein [K03111]
PBOR_00025: recombinase RecF [K03629]
PBOR_27440: DNA recombination protein RecO [K03584]
PBOR_00625: recombinase RecR [K06187]
PBOR_21090: recombinase RecA [K03553]
PBOR_11760: DNA polymerase I [K02335; EC 2.7.7.7]
PBOR_28230: ATP-dependent DNA helicase RuvA [K03550]
PBOR_28225: ATP-dependent DNA helicase RuvB [K03551; EC 5.6.2.4]
PBOR_28235: Holliday junction resolvase [K01159; EC 3.1.21.10]
PBOR_15730: ATP-dependent DNA helicase [K03655; EC 5.6.2.4]
PBOR_11600: DNA polymerase III subunit alpha [K02337; EC 2.7.7.7]
polC (PBOR_21285): DNA polymerase III PolC [K03763; EC 2.7.7.7]
PBOR_00015: DNA polymerase III subunit beta [K02338; EC 2.7.7.7]
PBOR_00615: DNA polymerase III subunit gamma/tau [K02343; EC 2.7.7.7]
PBOR_27720: DNA polymerase III subunit delta [K02340; EC 2.7.7.7]
PBOR_00105: ATPase [K02341; EC 2.7.7.7]
PBOR_13100: DNA polymerase III subunit epsilon [K02342; EC 2.7.7.7]
PBOR_15665: primosomal protein DnaI [K04066; EC 5.6.2.4]
